L-lysine biosynthesis via DAP pathway in Maribacter cobaltidurans

Class: Amino-acid biosynthesis. Proteins placed by automatic annotation (unreviewed entries).

Sub-pathway: (S)-tetrahydrodipicolinate from L-aspartate
Step 1 of 4: aspartate kinase (EC 2.7.2.4). Genes: CJ263_05880 (A0A223V305)
  L-aspartate + ATP = 4-phospho-L-aspartate + ADP [RHEA:23776]
Step 1 of 4: aspartate kinase (EC 2.7.2.4); homoserine dehydrogenase (EC 1.1.1.3). Genes: CJ263_13140 (A0A223V870)
  L-aspartate + ATP = 4-phospho-L-aspartate + ADP [RHEA:23776]
  L-homoserine + NAD(+) = L-aspartate 4-semialdehyde + NADH + H(+) [RHEA:15757]
  L-homoserine + NADP(+) = L-aspartate 4-semialdehyde + NADPH + H(+) [RHEA:15761]
Step 1 of 4: aspartate kinase (EC 2.7.2.4); homoserine dehydrogenase (EC 1.1.1.3). Genes: CJ263_15195 (A0A223V892)
  L-aspartate + ATP = 4-phospho-L-aspartate + ADP [RHEA:23776]
  L-homoserine + NADP(+) = L-aspartate 4-semialdehyde + NADPH + H(+) [RHEA:15761]
  L-homoserine + NAD(+) = L-aspartate 4-semialdehyde + NADH + H(+) [RHEA:15757]
Step 2 of 4: aspartate-semialdehyde dehydrogenase (EC 1.2.1.11). Genes: asd (CJ263_08755, A0A223V516)
  L-aspartate 4-semialdehyde + phosphate + NADP(+) = 4-phospho-L-aspartate + NADPH + H(+) [RHEA:24284]
Step 3 of 4: 4-hydroxy-tetrahydrodipicolinate synthase (EC 4.3.3.7). Genes: dapA (CJ263_18155, A0A223V9A8)
  L-aspartate 4-semialdehyde + pyruvate = (2S,4S)-4-hydroxy-2,3,4,5-tetrahydrodipicolinate + H2O + H(+) [RHEA:34171]
Step 4 of 4: 4-hydroxy-tetrahydrodipicolinate reductase (EC 1.17.1.8). Genes: dapB (CJ263_00845, A0A223V0P0)
  (S)-2,3,4,5-tetrahydrodipicolinate + NAD(+) + H2O = (2S,4S)-4-hydroxy-2,3,4,5-tetrahydrodipicolinate + NADH + H(+) [RHEA:35323]
  (S)-2,3,4,5-tetrahydrodipicolinate + NADP(+) + H2O = (2S,4S)-4-hydroxy-2,3,4,5-tetrahydrodipicolinate + NADPH + H(+) [RHEA:35331]

Sub-pathway: DL-2,6-diaminopimelate from LL-2,6-diaminopimelate
Step 1 of 1: diaminopimelate epimerase (EC 5.1.1.7). Genes: dapF (CJ263_17965, A0A223VAQ9)
  (2S,6S)-2,6-diaminopimelate = meso-2,6-diaminopimelate [RHEA:15393]

Sub-pathway: L-lysine from DL-2,6-diaminopimelate
Step 1 of 1: diaminopimelate decarboxylase (EC 4.1.1.20). Genes: lysA (CJ263_02040, A0A223VAV3)
  meso-2,6-diaminopimelate + H(+) = L-lysine + CO2 [RHEA:15101]
